Pathway: Ether lipid metabolism - Arcobacter ellisii
KEGG pathway aell00565
Organism: Arcobacter ellisii (Prokaryotes > Bacteria > Campylobacterota > Arcobacter)
Projected from a reference pathway through KEGG orthologs, so not all of it need apply to this organism.
Class: Metabolism > Lipid metabolism

Reactions:
  O-1-Alk-1-enyl-2-acyl-sn-glycero-3-phosphoethanolamine => 1-(1-Alkenyl)-sn-glycero-3-phosphoethanolamine. O-1-Alk-1-enyl-2-acyl-sn-glycero-3-phosphoethanolamine + H2O <=> 1-(1-Alkenyl)-sn-glycero-3-phosphoethanolamine + Carboxylate (R07379, EC 3.1.1.4). Catalysed by phospholipase A1/A2: pldA (AELL_0995).
  1-Radyl-2-acyl-sn-glycero-3-phosphocholine => 1-Organyl-2-lyso-sn-glycero-3-phosphocholine. 1-Radyl-2-acyl-sn-glycero-3-phosphocholine + H2O <=> 1-Organyl-2-lyso-sn-glycero-3-phosphocholine + Carboxylate (R07387, EC 3.1.1.4). Catalysed by phospholipase A1/A2: pldA.
